Organism: Craterilacuibacter sinensis. Proteins placed by automatic annotation (unreviewed entries).

Sub-pathway: carbamoyl phosphate from L-arginine
Step 1 of 2: arginine deiminase (EC 3.5.3.6). Genes: arcA (GQF02_00905, A0A845BFM9), arcA (GQF02_11260, A0A845BMI0)
  L-arginine + H2O = L-citrulline + NH4(+) [RHEA:19597]

Pathway: L-arginine degradation via ADI pathway (amino-acid degradation) in Craterilacuibacter sinensis.
